Organism: Thermomonas carbonis. Proteins placed by automatic annotation (unreviewed entries).

Member: 6-carboxytetrahydropterin synthase (EC 4.1.2.50). Genes: H9L16_03760 (A0A7G9SSA8)
  7,8-dihydroneopterin 3'-triphosphate + H2O = 6-carboxy-5,6,7,8-tetrahydropterin + triphosphate + acetaldehyde + 2 H(+) [RHEA:27966]
Member: 7-carboxy-7-deazaguanine synthase (EC 4.3.99.3). Genes: queE (H9L16_08340, A0A7G9SLN3)
  6-carboxy-5,6,7,8-tetrahydropterin + H(+) = 7-carboxy-7-carbaguanine + NH4(+) [RHEA:27974]
Member: 7-cyano-7-deazaguanine synthase (EC 6.3.4.20). Genes: queC (H9L16_08345, A0A7G9SLN4)
  7-carboxy-7-carbaguanine + NH4(+) + 2 ATP = 7-cyano-7-carbaguanine + 2 AMP + 2 diphosphate + 2 H(+) [RHEA:27982]

Pathway: 7-cyano-7-deazaguanine biosynthesis (purine metabolism) in Thermomonas carbonis.
